A KEGG organism pathway
Organism: Mirounga angustirostris (Northern elephant seal) (Eukaryotes > Animals > Mammals > Carnivora)
Genes are placed on KEGG's reference pathway by orthology. The organism may not use every step.
Only part of this genome's gene assignments is listed here.

[Interactions and regulation (reference wiring, genes placed by orthology)]
GNAL/GNB1/GNG7 activates ADCY3.
ADCY3 activates 3',5'-Cyclic AMP.
3',5'-Cyclic AMP activates CNGA2/CNGB1.
GUCY2D/123856508 [GUCY2D_E] activates 3',5'-Cyclic GMP.
3',5'-Cyclic GMP activates PRKG1/PRKG2 and CNGA3.
3',5'-Cyclic AMP activates PRKACA/PRKACB.
RGS2 inhibits ADCY3.
3',5'-Cyclic GMP activates PDE2A.
Calcium cation activates CALM2 group (CALM2, CALML6, CALM1, 123837233 [CALM], 123839133 [CALM], 123854100 [CALM]) by binding.
CALM2 group inhibits CNGA2/CNGB1.
CALM2 group activates CAMK2B group (CAMK2B, CAMK2G, CAMK2D, CAMK2A) and PDE1C/PDE1A/PDE1B.
CAMK2B group inhibits ADCY3 by phosphorylation.

[Genes]
GRK3 (123852962): beta-adrenergic-receptor kinase [K00910; EC 2.7.11.15]
GRK2 (123856907): beta-adrenergic-receptor kinase [K00910; EC 2.7.11.15]
123837233: calmodulin-like [K02183]
123839133: calmodulin-A-like [K02183]
CALM2 (123851339): calmodulin-2 isoform X2 [K02183]
123854100: calmodulin-1-like [K02183]
CALML6 (123860466): calmodulin-like protein 6 [K02183]
CALM1 (123861860): calmodulin-1 [K02183]
PRKACA (123834019): protein kinase A [K04345; EC 2.7.11.11]
PRKACB (123859456): protein kinase A [K04345; EC 2.7.11.11]
ARRB2 (123854598): beta-arrestin [K04439]
ARRB1 (123857522): beta-arrestin [K04439]
CAMK2B (123835770): calcium/calmodulin-dependent protein kinase (CaM kinase) II [K04515; EC 2.7.11.17]
CAMK2G (123846557): calcium/calmodulin-dependent protein kinase (CaM kinase) II [K04515; EC 2.7.11.17]
CAMK2D (123848304): calcium/calmodulin-dependent protein kinase (CaM kinase) II [K04515; EC 2.7.11.17]
CAMK2A (123863362): calcium/calmodulin-dependent protein kinase (CaM kinase) II [K04515; EC 2.7.11.17]
GNB1 (123860159): guanine nucleotide-binding protein G(I)/G(S)/G(T) subunit beta-1 [K04536]
GNG7 (123834280): guanine nucleotide-binding protein G(I)/G(S)/G(O) subunit gamma-7 [K04543]
GNAL (123852787): guanine nucleotide-binding protein G(olf) subunit alpha [K04633]
CNGA2 (123850436): cyclic nucleotide gated channel alpha 2 [K04949]
CNGA3 (123851390): cyclic nucleotide gated channel alpha 3 [K04950]
CNGB1 (123855418): cyclic nucleotide gated channel beta 1 [K04952]
SLC8A1 (123851014): solute carrier family 8 (sodium/calcium exchanger) [K05849]
SLC8A2 (123855812): solute carrier family 8 (sodium/calcium exchanger) [K05849]
SLC8A3 (123861738): solute carrier family 8 (sodium/calcium exchanger) [K05849]
PRKG1 (123846360): cGMP-dependent protein kinase 1 [K07376; EC 2.7.11.12]
ADCY3 (123850878): adenylate cyclase 3 [K08043; EC 4.6.1.1]
GUCY2D (123853596): guanylate cyclase 2D/E [K12321; EC 4.6.1.2]
123856508: guanylate cyclase 2D/E [K12321; EC 4.6.1.2]
SLC24A4 (123862486): solute carrier family 24 (sodium/potassium/calcium exchanger), member 4 [K13752]
PDE1C (123835419): calcium/calmodulin-dependent 3',5'-cyclic nucleotide phosphodiesterase [K13755; EC 3.1.4.17]
PDE1A (123839050): calcium/calmodulin-dependent 3',5'-cyclic nucleotide phosphodiesterase [K13755; EC 3.1.4.17]
PDE1B (123843670): calcium/calmodulin-dependent 3',5'-cyclic nucleotide phosphodiesterase [K13755; EC 3.1.4.17]
RGS2 (123845947): regulator of G-protein signaling 2 [K18154]
PDE2A (123857478): cGMP-dependent 3',5'-cyclic phosphodiesterase [K18283; EC 3.1.4.17]
PRKG2 (123848463): cGMP-dependent protein kinase 2 [K19477; EC 2.7.11.12]

The pathway described above: Olfactory transduction - Mirounga angustirostris (Northern elephant seal)
KEGG pathway mano04740
Class: Organismal Systems > Sensory system
